Prephenate biosynthesis in Polynucleobacter cosmopolitanus

Class: Metabolic intermediate biosynthesis. Proteins placed by automatic annotation (unreviewed entries).

Sub-pathway: prephenate from chorismate
Step 1 of 1: chorismate mutase (EC 5.4.99.5); prephenate dehydratase (EC 4.2.1.51). Genes: pheA (AOC33_04835, A0A229FX17)
  chorismate = prephenate [RHEA:13897]
  prephenate + H(+) = 3-phenylpyruvate + CO2 + H2O [RHEA:21648]
